Terpenoid backbone biosynthesis - Pseudodesulfovibrio nedwellii
KEGG pathway pnw00900
Organism: Pseudodesulfovibrio nedwellii (Prokaryotes > Bacteria > Thermodesulfobacteriota > Pseudodesulfovibrio)
Projected from a reference pathway through KEGG orthologs, so not all of it need apply to this organism.
Class: Metabolism > Metabolism of terpenoids and polyketides

Terpenoids, also known as isoprenoids, are a large class of natural products consisting of isoprene (C5) units. There are two biosynthetic pathways, the mevalonate pathway and the non-mevalonate pathway or the MEP/DOXP pathway, for the terpenoid building blocks: isopentenyl diphosphate (IPP) and dimethylallyl diphosphate (DMAPP). The action of prenyltransferases then generates higher-order building blocks: geranyl diphosphate (GPP), farsenyl diphosphate (FPP), and geranylgeranyl diphosphate (GGPP), which are the precursors of monoterpenoids (C10), sesquiterpenoids (C15), and diterpenoids (C20), respectively. Condensation of these building blocks gives rise to the precursors of sterols (C30) and carotenoids (C40). The MEP/DOXP pathway is absent in higher animals and fungi, but in green plants the MEP/DOXP and mevalonate pathways co-exist in separate cellular compartments. The MEP/DOXP pathway, operating in the plastids, is responsible for the formation of essential oil monoterpenes and linalyl acetate, some sesquiterpenes, diterpenes, and carotenoids and phytol. The mevalonate pathway, operating in the cytosol, gives rise to triterpenes, sterols, and most sesquiterpenes.

C5 isoprenoid biosynthesis, non-mevalonate pathway (module M00096, complete in this genome):
1) D-Glyceraldehyde 3-phosphate + Pyruvate <=> 1-Deoxy-D-xylulose 5-phosphate. Pyruvate + D-Glyceraldehyde 3-phosphate <=> 1-Deoxy-D-xylulose 5-phosphate + CO2 (R05636, EC 2.2.1.7). Catalysed by 1-deoxy-D-xylulose-5-phosphate synthase: dxs (SYK_16670).
2) 1-Deoxy-D-xylulose 5-phosphate => 2-C-Methyl-D-erythritol 4-phosphate. 2-C-Methyl-D-erythritol 4-phosphate + NADP+ <=> 1-Deoxy-D-xylulose 5-phosphate + NADPH + H+ (R05688, EC 1.1.1.267). Catalysed by 1-deoxy-D-xylulose-5-phosphate reductoisomerase: dxr (SYK_00040).
3) 2-C-Methyl-D-erythritol 4-phosphate => 4-(Cytidine 5'-diphospho)-2-C-methyl-D-erythritol. 2-C-Methyl-D-erythritol 4-phosphate + CTP <=> 4-(Cytidine 5'-diphospho)-2-C-methyl-D-erythritol + Diphosphate (R05633, EC 2.7.7.60). Catalysed by 2-C-methyl-D-erythritol 4-phosphate cytidylyltransferase / 2-C-methyl-D-erythritol 2,4-cyclodiphosphate synthase: ispDF (SYK_27550).
4) 4-(Cytidine 5'-diphospho)-2-C-methyl-D-erythritol => 2-Phospho-4-(cytidine 5'-diphospho)-2-C-methyl-D-erythritol. 4-(Cytidine 5'-diphospho)-2-C-methyl-D-erythritol + ATP <=> 2-Phospho-4-(cytidine 5'-diphospho)-2-C-methyl-D-erythritol + ADP (R05634, EC 2.7.1.148). Catalysed by 4-diphosphocytidyl-2-C-methyl-D-erythritol kinase: ispE (SYK_31510).
5) 2-Phospho-4-(cytidine 5'-diphospho)-2-C-methyl-D-erythritol => 2-C-Methyl-D-erythritol 2,4-cyclodiphosphate. 2-Phospho-4-(cytidine 5'-diphospho)-2-C-methyl-D-erythritol <=> 2-C-Methyl-D-erythritol 2,4-cyclodiphosphate + CMP (R05637, EC 4.6.1.12). Catalysed by 2-C-methyl-D-erythritol 4-phosphate cytidylyltransferase / 2-C-methyl-D-erythritol 2,4-cyclodiphosphate synthase: ispDF.
6) 2-C-Methyl-D-erythritol 2,4-cyclodiphosphate => 1-Hydroxy-2-methyl-2-butenyl 4-diphosphate. 2-C-Methyl-D-erythritol 2,4-cyclodiphosphate + 2 Reduced ferredoxin <=> 1-Hydroxy-2-methyl-2-butenyl 4-diphosphate + H2O + 2 Oxidized ferredoxin (R08689, EC 1.17.7.1). Catalysed by (E)-4-hydroxy-3-methylbut-2-enyl-diphosphate synthase: ispG (SYK_16770). Alternatively: 1-Hydroxy-2-methyl-2-butenyl 4-diphosphate + H2O + Oxidized flavodoxin <=> 2-C-Methyl-D-erythritol 2,4-cyclodiphosphate + Reduced flavodoxin (R10859, EC 1.17.7.3). Catalysed by (E)-4-hydroxy-3-methylbut-2-enyl-diphosphate synthase: ispG.
7) 1-Hydroxy-2-methyl-2-butenyl 4-diphosphate => Isopentenyl diphosphate. 1-Hydroxy-2-methyl-2-butenyl 4-diphosphate + 2 Reduced ferredoxin + 2 H+ <=> Isopentenyl diphosphate + 2 Oxidized ferredoxin + H2O (R05884, EC 1.17.7.4). Catalysed by 4-hydroxy-3-methylbut-2-en-1-yl diphosphate reductase: ispH (SYK_29980).
8) Isopentenyl diphosphate <=> Dimethylallyl diphosphate (R01123, EC 5.3.3.2). Catalysed by isopentenyl-diphosphate Delta-isomerase: SYK_05370.

C10-C20 isoprenoid biosynthesis, bacteria (module M00364, complete in this genome):
1) Dimethylallyl diphosphate + Isopentenyl diphosphate => Geranyl diphosphate. Dimethylallyl diphosphate + Isopentenyl diphosphate <=> Diphosphate + Geranyl diphosphate (R01658, EC 2.5.1.1). Catalysed by geranylgeranyl diphosphate synthase, type II: SYK_16680.
2) Geranyl diphosphate + Isopentenyl diphosphate => trans,trans-Farnesyl diphosphate. Geranyl diphosphate + Isopentenyl diphosphate <=> Diphosphate + trans,trans-Farnesyl diphosphate (R02003, EC 2.5.1.10). Catalysed by geranylgeranyl diphosphate synthase, type II: SYK_16680.
3) trans,trans-Farnesyl diphosphate + Isopentenyl diphosphate => Geranylgeranyl diphosphate. trans,trans-Farnesyl diphosphate + Isopentenyl diphosphate <=> Diphosphate + Geranylgeranyl diphosphate (R02061, EC 2.5.1.29). Catalysed by geranylgeranyl diphosphate synthase, type II: SYK_16680.

Further reactions:
(R)-5-Phosphomevalonate => trans-Anhydromevalonate 5-phosphate. (R)-5-Phosphomevalonate <=> trans-Anhydromevalonate 5-phosphate + H2O (R12894, EC 4.2.1.182). Catalysed by phosphomecalonate degydratase small subunit: SYK_15530.
trans-Anhydromevalonate 5-phosphate => Isopentenyl phosphate. trans-Anhydromevalonate 5-phosphate <=> Isopentenyl phosphate + CO2 (R12895, EC 4.1.1.126). Catalysed by flavin prenyltransferase: ubiX_1 (SYK_10700), ubiX_2 (SYK_15380).
1-Hydroxy-2-methyl-2-butenyl 4-diphosphate => Dimethylallyl diphosphate. Dimethylallyl diphosphate + 2 Oxidized ferredoxin + H2O <=> 1-Hydroxy-2-methyl-2-butenyl 4-diphosphate + 2 Reduced ferredoxin + 2 H+ (R08210, EC 1.17.7.4). Catalysed by 4-hydroxy-3-methylbut-2-en-1-yl diphosphate reductase: ispH.
trans,trans-Farnesyl diphosphate => di-trans,poly-cis-Undecaprenyl diphosphate. trans,trans-Farnesyl diphosphate + 8 Isopentenyl diphosphate <=> di-trans,poly-cis-Undecaprenyl diphosphate + 8 Diphosphate (R06447, EC 2.5.1.31). Catalysed by undecaprenyl diphosphate synthase: uppS (SYK_00070).
trans,trans-Farnesyl diphosphate => all-trans-Octaprenyl diphosphate. trans,trans-Farnesyl diphosphate + 5 Isopentenyl diphosphate <=> all-trans-Octaprenyl diphosphate + 5 Diphosphate (R09248, EC 2.5.1.90). Catalysed by octaprenyl-diphosphate synthase: ispB (SYK_19060).
S-Farnesyl protein => Protein C-terminal S-farnesyl-L-cysteine. S-Farnesyl protein + H2O <=> Protein C-terminal S-farnesyl-L-cysteine + Peptide (R09845, EC 3.4.24.84). Catalysed by STE24 endopeptidase: SYK_31940.

Modules complete in this genome:
C10-C20 isoprenoid biosynthesis, bacteria (M00364)
C5 isoprenoid biosynthesis, non-mevalonate pathway (M00096)
